Organism: Trifolium pratense
Source: PlantRegMap
Method: promoter motif matches that lie in conserved elements or pass the FunTFBS conservation filter

Targets with a functional binding site (FunTFBS) (51):
Tp57577_TGAC_v2_gene10344, Tp57577_TGAC_v2_gene10692, Tp57577_TGAC_v2_gene11207, Tp57577_TGAC_v2_gene11533, Tp57577_TGAC_v2_gene11545, Tp57577_TGAC_v2_gene11840, Tp57577_TGAC_v2_gene12707, Tp57577_TGAC_v2_gene12814, Tp57577_TGAC_v2_gene12957, Tp57577_TGAC_v2_gene1419, Tp57577_TGAC_v2_gene14195, Tp57577_TGAC_v2_gene14370, Tp57577_TGAC_v2_gene14838, Tp57577_TGAC_v2_gene14958, Tp57577_TGAC_v2_gene14981, Tp57577_TGAC_v2_gene15320, Tp57577_TGAC_v2_gene15423, Tp57577_TGAC_v2_gene1622, Tp57577_TGAC_v2_gene16870, Tp57577_TGAC_v2_gene16886, Tp57577_TGAC_v2_gene17528, Tp57577_TGAC_v2_gene18099, Tp57577_TGAC_v2_gene19296, Tp57577_TGAC_v2_gene19834, Tp57577_TGAC_v2_gene23213,
Tp57577_TGAC_v2_gene2428, Tp57577_TGAC_v2_gene25392, Tp57577_TGAC_v2_gene25668, Tp57577_TGAC_v2_gene25669, Tp57577_TGAC_v2_gene26900, Tp57577_TGAC_v2_gene28645, Tp57577_TGAC_v2_gene29022, Tp57577_TGAC_v2_gene29364, Tp57577_TGAC_v2_gene2964, Tp57577_TGAC_v2_gene32122, Tp57577_TGAC_v2_gene34714, Tp57577_TGAC_v2_gene34729, Tp57577_TGAC_v2_gene3671, Tp57577_TGAC_v2_gene37526, Tp57577_TGAC_v2_gene37816, Tp57577_TGAC_v2_gene38333, Tp57577_TGAC_v2_gene38450, Tp57577_TGAC_v2_gene38904, Tp57577_TGAC_v2_gene4078, Tp57577_TGAC_v2_gene4860, Tp57577_TGAC_v2_gene5071, Tp57577_TGAC_v2_gene5586, Tp57577_TGAC_v2_gene681, Tp57577_TGAC_v2_gene7753, Tp57577_TGAC_v2_gene9210,
Tp57577_TGAC_v2_gene9894

Targets with a motif in a conserved element (164):
Tp57577_TGAC_v2_gene10089, Tp57577_TGAC_v2_gene10140, Tp57577_TGAC_v2_gene10210, Tp57577_TGAC_v2_gene10427, Tp57577_TGAC_v2_gene10575, Tp57577_TGAC_v2_gene10656, Tp57577_TGAC_v2_gene1091, Tp57577_TGAC_v2_gene12109, Tp57577_TGAC_v2_gene12114, Tp57577_TGAC_v2_gene12517, Tp57577_TGAC_v2_gene1273, Tp57577_TGAC_v2_gene12935, Tp57577_TGAC_v2_gene12969, Tp57577_TGAC_v2_gene13595, Tp57577_TGAC_v2_gene13807, Tp57577_TGAC_v2_gene14028, Tp57577_TGAC_v2_gene14442, Tp57577_TGAC_v2_gene14458, Tp57577_TGAC_v2_gene14494, Tp57577_TGAC_v2_gene14732, Tp57577_TGAC_v2_gene15066, Tp57577_TGAC_v2_gene15102, Tp57577_TGAC_v2_gene15166, Tp57577_TGAC_v2_gene15174, Tp57577_TGAC_v2_gene1530,
Tp57577_TGAC_v2_gene15369, Tp57577_TGAC_v2_gene15376, Tp57577_TGAC_v2_gene15488, Tp57577_TGAC_v2_gene15496, Tp57577_TGAC_v2_gene15516, Tp57577_TGAC_v2_gene15828, Tp57577_TGAC_v2_gene15829, Tp57577_TGAC_v2_gene15861, Tp57577_TGAC_v2_gene15871, Tp57577_TGAC_v2_gene15959, Tp57577_TGAC_v2_gene16307, Tp57577_TGAC_v2_gene16353, Tp57577_TGAC_v2_gene16440, Tp57577_TGAC_v2_gene1666, Tp57577_TGAC_v2_gene16843, Tp57577_TGAC_v2_gene16928, Tp57577_TGAC_v2_gene1723, Tp57577_TGAC_v2_gene1771, Tp57577_TGAC_v2_gene17937, Tp57577_TGAC_v2_gene18061, Tp57577_TGAC_v2_gene18265, Tp57577_TGAC_v2_gene18688, Tp57577_TGAC_v2_gene18865, Tp57577_TGAC_v2_gene19247, Tp57577_TGAC_v2_gene19768,
Tp57577_TGAC_v2_gene20030, Tp57577_TGAC_v2_gene20744, Tp57577_TGAC_v2_gene21050, Tp57577_TGAC_v2_gene2128, Tp57577_TGAC_v2_gene21759, Tp57577_TGAC_v2_gene22708, Tp57577_TGAC_v2_gene22716, Tp57577_TGAC_v2_gene23137, Tp57577_TGAC_v2_gene23282, Tp57577_TGAC_v2_gene23784, Tp57577_TGAC_v2_gene23865, Tp57577_TGAC_v2_gene23885, Tp57577_TGAC_v2_gene24138, Tp57577_TGAC_v2_gene24460, Tp57577_TGAC_v2_gene24921, Tp57577_TGAC_v2_gene25135, Tp57577_TGAC_v2_gene25327, Tp57577_TGAC_v2_gene25332, Tp57577_TGAC_v2_gene25437, Tp57577_TGAC_v2_gene25625, Tp57577_TGAC_v2_gene25727, Tp57577_TGAC_v2_gene25890, Tp57577_TGAC_v2_gene26125, Tp57577_TGAC_v2_gene26209, Tp57577_TGAC_v2_gene26370,
Tp57577_TGAC_v2_gene2638, Tp57577_TGAC_v2_gene26672, Tp57577_TGAC_v2_gene2722, Tp57577_TGAC_v2_gene27376, Tp57577_TGAC_v2_gene27506, Tp57577_TGAC_v2_gene27751, Tp57577_TGAC_v2_gene28202, Tp57577_TGAC_v2_gene28708, Tp57577_TGAC_v2_gene28726, Tp57577_TGAC_v2_gene28851, Tp57577_TGAC_v2_gene2994, Tp57577_TGAC_v2_gene30141, Tp57577_TGAC_v2_gene30208, Tp57577_TGAC_v2_gene30575, Tp57577_TGAC_v2_gene3089, Tp57577_TGAC_v2_gene30892, Tp57577_TGAC_v2_gene3125, Tp57577_TGAC_v2_gene31672, Tp57577_TGAC_v2_gene31692, Tp57577_TGAC_v2_gene32090, Tp57577_TGAC_v2_gene32184, Tp57577_TGAC_v2_gene32212, Tp57577_TGAC_v2_gene32215, Tp57577_TGAC_v2_gene32233, Tp57577_TGAC_v2_gene3285,
Tp57577_TGAC_v2_gene32952, Tp57577_TGAC_v2_gene33255, Tp57577_TGAC_v2_gene33297, Tp57577_TGAC_v2_gene3375, Tp57577_TGAC_v2_gene33876, Tp57577_TGAC_v2_gene3405, Tp57577_TGAC_v2_gene34188, Tp57577_TGAC_v2_gene34241, Tp57577_TGAC_v2_gene34336, Tp57577_TGAC_v2_gene34359, Tp57577_TGAC_v2_gene34377, Tp57577_TGAC_v2_gene3448, Tp57577_TGAC_v2_gene34731, Tp57577_TGAC_v2_gene34892, Tp57577_TGAC_v2_gene34976, Tp57577_TGAC_v2_gene34983, Tp57577_TGAC_v2_gene3504, Tp57577_TGAC_v2_gene3518, Tp57577_TGAC_v2_gene35287, Tp57577_TGAC_v2_gene36582, Tp57577_TGAC_v2_gene36793, Tp57577_TGAC_v2_gene3720, Tp57577_TGAC_v2_gene37469, Tp57577_TGAC_v2_gene37517, Tp57577_TGAC_v2_gene37529,
Tp57577_TGAC_v2_gene37542, Tp57577_TGAC_v2_gene37595, Tp57577_TGAC_v2_gene3765, Tp57577_TGAC_v2_gene37781, Tp57577_TGAC_v2_gene37839, Tp57577_TGAC_v2_gene37851, Tp57577_TGAC_v2_gene37878, Tp57577_TGAC_v2_gene38127, Tp57577_TGAC_v2_gene38206, Tp57577_TGAC_v2_gene38241, Tp57577_TGAC_v2_gene38433, Tp57577_TGAC_v2_gene39181, Tp57577_TGAC_v2_gene4042, Tp57577_TGAC_v2_gene4063, Tp57577_TGAC_v2_gene4345, Tp57577_TGAC_v2_gene5223, Tp57577_TGAC_v2_gene5295, Tp57577_TGAC_v2_gene5376, Tp57577_TGAC_v2_gene5649, Tp57577_TGAC_v2_gene5868, Tp57577_TGAC_v2_gene5949, Tp57577_TGAC_v2_gene6052, Tp57577_TGAC_v2_gene6061, Tp57577_TGAC_v2_gene6309, Tp57577_TGAC_v2_gene6310,
Tp57577_TGAC_v2_gene6335, Tp57577_TGAC_v2_gene6452, Tp57577_TGAC_v2_gene6857, Tp57577_TGAC_v2_gene710, Tp57577_TGAC_v2_gene8038, Tp57577_TGAC_v2_gene8498, Tp57577_TGAC_v2_gene8692, Tp57577_TGAC_v2_gene8698, Tp57577_TGAC_v2_gene9093, Tp57577_TGAC_v2_gene9335, Tp57577_TGAC_v2_gene9447, Tp57577_TGAC_v2_gene9577, Tp57577_TGAC_v2_gene9710, Tp57577_TGAC_v2_gene9809

Regulon: Tp57577_TGAC_v2_gene12949 targets
